MapMan bin: Protein biosynthesis > ribosome biogenesis > large ribosomal subunit (LSU) > LSU proteome > component eL43
Species: Manihot esculenta
Database: MapMan bin assignment (MapMan store resource 540)
Identifier: 17.1.2.1.45
Parent bin: Protein biosynthesis > ribosome biogenesis > large ribosomal subunit (LSU) > LSU proteome

Genes assigned to this bin (3):
- LOC110600962 (60S ribosomal protein L37a)
- LOC110605493 (60S ribosomal protein L37a)
- LOC110615503 (60S ribosomal protein L37a)
